One subsystem of EMBL GEMs Archangium gephyra DSM 2261, a genome-scale metabolic model of Archangium gephyra DSM 2261: 5 reactions and 6 genes.
The model file names no subsystems; reactions are grouped by the subsystem or pathway that their identifiers have in BiGG, VMH, KEGG or MetaCyc, so a group may be only a fragment of its pathway.

- FAD + Glycerol 3-phosphate → Dihydroxyacetone phosphate + FADH2 in the cytosol. Glycerol-3-phosphate dehydrogenase (FAD) (EC 1.1.99.5), encoded by WP_082175624.1.
- H+ + NADPH + Succinic semialdehyde ⇌ Gamma-hydroxybutyrate + NADP+ in the cytosol. Gamma-hydroxybutyrate dehydrogenase (NADPH) (EC 1.1.1.-, 1.1.1.), encoded by WP_047857139.1.
- Myo-Inositol + NAD+ → H+ + NADH + 2-Inosose in the cytosol. Inositol 2-dehydrogenase (EC 1.1.1.18), encoded by WP_047860928.1.
- Acetoacetate + Succinyl-CoA → Acetoacetyl-CoA + Succinate in the cytosol. 3-oxoacid CoA-transferase (Succinyl-CoA: acetoacetate) (EC 2.8.3.5), encoded by WP_047857078.1 or WP_047857818.1 or (WP_047857078.1 and WP_047857818.1).
- ATP + Phosphate + Pyruvate → AMP + H+ + Phosphoenolpyruvate + Diphosphate in the cytosol. Pyruvate,phosphate dikinase. (EC 2.7.9.1), encoded by WP_082175004.1.

Subsystem: Central Metabolism